A KEGG organism pathway
Organism: Bradyrhizobium betae (Prokaryotes > Bacteria > Alphaproteobacteria > Bradyrhizobium)
Derived from the reference map by orthology, which does not show that the pathway is active here.

[Reaction sequence 1 (genes listed for only part of it)]
1) Tetrahydrofolate <=> 5,10-Methylenetetrahydrofolate. 5,10-Methylenetetrahydrofolate + Glycine + H2O <=> Tetrahydrofolate + L-Serine (R00945, EC 2.1.2.1). Catalysed by glycine hydroxymethyltransferase: F8237_30705.
2) 5,10-Methylenetetrahydrofolate <=> 5,10-Methenyltetrahydrofolate. 5,10-Methylenetetrahydrofolate + NADP+ <=> 5,10-Methenyltetrahydrofolate + NADPH (R01220, EC 1.5.1.5). Catalysed by methylenetetrahydrofolate dehydrogenase (NADP+) / methenyltetrahydrofolate cyclohydrolase: folD (F8237_15870).
3) 5,10-Methenyltetrahydrofolate <=> 10-Formyltetrahydrofolate. 5,10-Methenyltetrahydrofolate + H2O <=> 10-Formyltetrahydrofolate + H+ (R01655, EC 3.5.4.9). Catalysed by methylenetetrahydrofolate dehydrogenase (NADP+) / methenyltetrahydrofolate cyclohydrolase: folD.
4) 10-Formyltetrahydrofolate <=> Tetrahydrofolate. Reaction R00943. No gene is listed for this step.

[Reaction sequence 2 (genes listed for only part of it)]
1) L-Methionine => S-Adenosyl-L-methionine. Orthophosphate + Diphosphate + S-Adenosyl-L-methionine <=> ATP + L-Methionine + H2O (R00177, EC 2.5.1.6). Catalysed by S-adenosylmethionine synthetase: F8237_26595.
2) S-Adenosyl-L-methionine => S-Adenosyl-L-homocysteine. S-Adenosyl-L-methionine + DNA cytosine <=> S-Adenosyl-L-homocysteine + 5-Methylcytosine in DNA (R04858, EC 2.1.1.37). Catalysed by DNA (cytosine-5)-methyltransferase 1: dcm (F8237_16545).
3) S-Adenosyl-L-homocysteine => L-Homocysteine. S-Adenosyl-L-homocysteine + H2O <=> Adenosine + L-Homocysteine (R00192, EC 3.13.2.1). Catalysed by adenosylhomocysteinase: F8237_26600.
4) L-Serine + L-Homocysteine => L-Cystathionine. Reaction R01290. No gene is listed for this step.

[Further reactions]
5-Methyltetrahydrofolate <=> Tetrahydrofolate. 5-Methyltetrahydrofolate + L-Homocysteine <=> Tetrahydrofolate + L-Methionine (R00946, EC 2.1.1.13). Catalysed by 5-methyltetrahydrofolate--homocysteine methyltransferase: metH (F8237_19810).
Tetrahydrofolate <=> 5,10-Methylenetetrahydrofolate. [Protein]-S8-aminomethyldihydrolipoyllysine + Tetrahydrofolate <=> Dihydrolipoylprotein + 5,10-Methylenetetrahydrofolate + Ammonia (R04125, EC 2.1.2.10). Catalysed by glycine cleavage system T protein (aminomethyltransferase): gcvT (F8237_27545).
5,10-Methylenetetrahydrofolate <=> Dihydrofolate. dUMP + 5,10-Methylenetetrahydrofolate <=> Dihydrofolate + dTMP (R02101, EC 2.1.1.45). Catalysed by thymidylate synthase: F8237_24220.
Dihydrofolate <=> Tetrahydrofolate. Tetrahydrofolate + NAD+ <=> Dihydrofolate + NADH + H+ (R00936, EC 1.5.1.3). Catalysed by dihydrofolate reductase: F8237_24230.
Dihydrofolate <=> Tetrahydrofolate. Tetrahydrofolate + NADP+ <=> Dihydrofolate + NADPH + H+ (R00939, EC 1.5.1.3). Catalysed by dihydrofolate reductase: F8237_24230.
5,10-Methylenetetrahydrofolate => 5-Methyltetrahydrofolate. 5-Methyltetrahydrofolate + NAD+ <=> 5,10-Methylenetetrahydrofolate + NADH + H+ (R07168, EC 1.5.1.54). Catalysed by methylenetetrahydrofolate reductase (NADH): metF (F8237_19815).
5,10-Methenyltetrahydrofolate => Folinic acid. Folinic acid <=> 5,10-Methenyltetrahydrofolate + H2O (R02300, EC 2.1.2.10). Catalysed by glycine cleavage system T protein (aminomethyltransferase): gcvT.
Folinic acid => 5,10-Methenyltetrahydrofolate. ATP + Folinic acid + H+ <=> ADP + Orthophosphate + 5,10-Methenyltetrahydrofolate (R02301, EC 6.3.3.2). Catalysed by 5-formyltetrahydrofolate cyclo-ligase: F8237_20410.
5,10-Methenyltetrahydrofolate => Tetrahydrofolate. 5'-Phosphoribosylglycinamide + 5,10-Methenyltetrahydrofolate + H2O <=> 5'-Phosphoribosyl-N-formylglycinamide + Tetrahydrofolate (R04326, EC 2.1.2.2). Catalysed by phosphoribosylglycinamide formyltransferase 1: F8237_01035.
10-Formyltetrahydrofolate => Tetrahydrofolate. 10-Formyltetrahydrofolate + H2O <=> Formate + Tetrahydrofolate (R00944, EC 3.5.1.10). Catalysed by formyltetrahydrofolate deformylase: purU (F8237_26515).
10-Formyltetrahydrofolate <=> Tetrahydrofolate. 10-Formyltetrahydrofolate + 5'-Phosphoribosylglycinamide <=> Tetrahydrofolate + 5'-Phosphoribosyl-N-formylglycinamide (R04325, EC 2.1.2.2). Catalysed by phosphoribosylglycinamide formyltransferase 1: F8237_01035.
10-Formyltetrahydrofolate <=> Tetrahydrofolate. 10-Formyltetrahydrofolate + 1-(5'-Phosphoribosyl)-5-amino-4-imidazolecarboxamide <=> Tetrahydrofolate + 1-(5'-Phosphoribosyl)-5-formamido-4-imidazolecarboxamide (R04560, EC 2.1.2.3). Catalysed by phosphoribosylaminoimidazolecarboxamide formyltransferase / IMP cyclohydrolase: purH (F8237_15700).
Folate => Tetrahydrofolate. Tetrahydrofolate + 2 NAD+ <=> Folate + 2 NADH + 2 H+ (R00937, EC 1.5.1.3). Catalysed by dihydrofolate reductase: F8237_24230.
Folate => Tetrahydrofolate. Tetrahydrofolate + 2 NADP+ <=> Folate + 2 NADPH + 2 H+ (R00940, EC 1.5.1.3). Catalysed by dihydrofolate reductase: F8237_24230.
Folate <=> Dihydrofolate. Dihydrofolate + NAD+ <=> Folate + NADH + H+ (R02235, EC 1.5.1.3). Catalysed by dihydrofolate reductase: F8237_24230.
Folate <=> Dihydrofolate. Dihydrofolate + NADP+ <=> Folate + NADPH + H+ (R02236, EC 1.5.1.3). Catalysed by dihydrofolate reductase: F8237_24230.

[Other genes on the map]
gcvP (F8237_27535): aminomethyl-transferring glycine dehydrogenase [K00281; EC 1.4.4.2]
F8237_16345: dihydrolipoyl dehydrogenase [K00382; EC 1.8.1.4]
lpdA (F8237_31760): dihydrolipoyl dehydrogenase [K00382; EC 1.8.1.4]
gcvH (F8237_27540): glycine cleavage system protein GcvH [K02437]

This pathway is One carbon pool by folate - Bradyrhizobium betae.
KEGG pathway bbet00670
Class: Metabolism > Metabolism of cofactors and vitamins

[Modules complete in this genome]
Tetrahydrofolate biosynthesis, GTP => THF (M00126)
Glycine cleavage system (M00621)
